(R)-mevalonate degradation in Pseudomonas nabeulensis

Class: Metabolic intermediate metabolism. Proteins placed by automatic annotation (unreviewed entries).

Sub-pathway: (S)-3-hydroxy-3-methylglutaryl-CoA from (R)-mevalonate
Step 1 of 1: hydroxymethylglutaryl-CoA reductase (EC 1.1.1.88). Genes: DYL61_29590 (A0A4Z0AHD9)
  (R)-mevalonate + 2 NAD(+) + CoA = (3S)-3-hydroxy-3-methylglutaryl-CoA + 2 NADH + 2 H(+) [RHEA:14833]
